D-alanine biosynthesis in Micromonospora inaquosa

Class: Amino-acid biosynthesis. Proteins placed by automatic annotation (unreviewed entries).

Sub-pathway: D-alanine from L-alanine
Step 1 of 1: alanine racemase (EC 5.1.1.1). Genes: alr (DLJ59_15665, A0A3N9WN77), DLJ59_00225 (A0A3N9XTF0)
  L-alanine = D-alanine [RHEA:20249]
